Organism: Triticum dicoccoides
Source: MapMan bin assignment (PLAZA 5.0)

Genes assigned to this bin (2):
- TRIDC6BG025770
- TRIDC6AG019740

MapMan bin: RNA processing > organelle machinery > RNA modification > C-to-U RNA editing > PPR-type RNA editing factor activities > RNA editing factor (MEF11)
Identifier: 16.11.3.3.4.9
Parent bin: RNA processing > organelle machinery > RNA modification > C-to-U RNA editing > PPR-type RNA editing factor activities
